Lysine metabolism in Kutzneria albida DSM 43870
Subsystem of EMBL GEMs Kutzneria albida DSM 43870, a genome-scale metabolic model of Kutzneria albida DSM 43870. It holds 6 reactions and 5 genes.
The model file names no subsystems; reactions are grouped by the subsystem or pathway that their identifiers have in BiGG, VMH, KEGG or MetaCyc, so a group may be only a fragment of its pathway.

1. Lysine oxygenase, EC 1.13.12.2
   L-Lysine + O2 -> CO2 + H+ + H2O + 5-Aminopentanamide  (cytosol)
   Genes: WP_081789576.1

2. APENTAMAH, EC 3.5.1.30
   H2O + 5-Aminopentanamide -> 5-Aminopentanoate + Ammonia  (cytosol)

3. 5-aminopentanoate:2-oxoglutarate aminotransferase, EC 2.6.1.48
   2-Oxoglutarate + 5-Aminopentanoate <-> L-Glutamate + 5-Oxopentanoate  (cytosol)

4. Glutarate-semialdehyde:NAD+ oxidoreductase, EC 1.2.1.20
   H2O + Nicotinamide adenine dinucleotide + 5-Oxopentanoate -> 2 H+ + Nicotinamide adenine dinucleotide - reduced + Glutarate  (cytosol)
   Genes: WP_025356647.1 or WP_025360762.1 or WP_025361306.1

5. Glutaryl-CoA synthetase, EC 6.2.1.6
   ATP + Coenzyme A + Glutarate -> ADP + Phosphate + Glutaryl-CoA  (cytosol)

6. Glutaryl-CoA dehydrogenase (citosol), EC 1.3.99.7
   Flavin adenine dinucleotide oxidized + H+ + Glutaryl-CoA -> Crotonoyl-CoA + CO2 + Flavin adenine dinucleotide reduced  (cytosol)
   Genes: WP_025356351.1